A KEGG organism pathway
Organism: Marinobacterium iners (Prokaryotes > Bacteria > other Gammaproteobacteria > Marinobacterium)
Derived from the reference map by orthology, which does not show that the pathway is active here.

Reactions
* 5-Oxopentanoate <=> Glutarate. 5-Oxopentanoate + NAD+ + H2O <=> Glutarate + NADH + H+ (R02401, EC 1.2.1.20). Catalysed by succinate-semialdehyde dehydrogenase / glutarate-semialdehyde dehydrogenase: CFI10_06095, gabD (CFI10_10580).
* (S)-2-Hydroxyglutarate => 2-Oxoglutarate. (S)-2-Hydroxyglutarate + Quinone <=> 2-Oxoglutarate + Hydroquinone (R12217, EC 1.1.5.13). Catalysed by (S)-2-hydroxyglutarate dehydrogenase: CFI10_07970.
* Crotonoyl-CoA => (S)-3-Hydroxybutanoyl-CoA. (S)-3-Hydroxybutanoyl-CoA <=> Crotonoyl-CoA + H2O (R03026, EC 4.2.1.17). Catalysed by enoyl-CoA hydratase: CFI10_09760.
* Acetoacetyl-CoA => Acetyl-CoA. 2 Acetyl-CoA <=> CoA + Acetoacetyl-CoA (R00238, EC 2.3.1.9). Catalysed by acetyl-CoA C-acetyltransferase: CFI10_03930, CFI10_10050, CFI10_12815, CFI10_16750.
* (R)-2-Hydroxyglutarate <=> 2-Oxoglutarate (R13036, EC 1.1.-.-). Catalysed by (R)-2-hydroxyglutarate dehydrogenase: CFI10_08990.
* [Dihydrolipoyllysine-residue succinyltransferase] S-glutaryldihydrolipoyllysine => Glutaryl-CoA. Glutaryl-CoA + Enzyme N6-(dihydrolipoyl)lysine <=> CoA + [Dihydrolipoyllysine-residue succinyltransferase] S-glutaryldihydrolipoyllysine (R02571, EC 2.3.1.61). Catalysed by 2-oxoglutarate dehydrogenase E2 component (dihydrolipoamide succinyltransferase): CFI10_10875.
* Enzyme N6-(dihydrolipoyl)lysine => Enzyme N6-(lipoyl)lysine. Enzyme N6-(dihydrolipoyl)lysine + NAD+ <=> Enzyme N6-(lipoyl)lysine + NADH + H+ (R07618, EC 1.8.1.4). Catalysed by dihydrolipoyl dehydrogenase: lpdA (CFI10_10870), CFI10_12165.
* D-Lysine <=> 6-Amino-2-oxohexanoate. D-Lysine + 2-Oxo acid <=> 6-Amino-2-oxohexanoate + D-Amino acid (R02851, EC 2.6.1.21). Catalysed by D-alanine transaminase: CFI10_02140.
* 4-Trimethylammoniobutanal => 4-Trimethylammoniobutanoate. 4-Trimethylammoniobutanal + NAD+ + H2O <=> 4-Trimethylammoniobutanoate + NADH + H+ (R03283, EC 1.2.1.3). Catalysed by aldehyde dehydrogenase (NAD+): CFI10_08090.

Name of this pathway: Lysine degradation - Marinobacterium iners
KEGG pathway mgeo00310
Class: Metabolism > Amino acid metabolism
